One subsystem of Aeromonas_bestiarum_S23_bc23__testmultiplegenomes_RAST_fbamodel_SEED_model (TheMEMOLab/SalmonMicrobialGenomeAtlas_SMGA), a genome-scale metabolic model of Aeromonas bestiarum: 4 reactions and 7 genes.
The model file names no subsystems; reactions are grouped by the subsystem or pathway that their identifiers have in BiGG, VMH, KEGG or MetaCyc, so a group may be only a fragment of its pathway.

1. 3 Oxopropanoate NAD plus oxidoreductase decarboxylating CoA acetylating, EC 1.2.1.18, 1.2.1.27
   NAD + CoA + 3-Oxopropanoate ⇌ NADH + CO2 + Acetyl-CoA  (cytosol_0)
   Genes: Aeromonas_bestiarum_S23_bc23__testmultiplegenomes.RAST.CDS.1603

2. L-Alanine:3-oxopropanoate aminotransferase, EC 2.6.1.18
   L-Alanine + 3-Oxopropanoate ⇌ Pyruvate + beta-Alanine  (cytosol_0)
   Genes: Aeromonas_bestiarum_S23_bc23__testmultiplegenomes.RAST.CDS.3519 or Aeromonas_bestiarum_S23_bc23__testmultiplegenomes.RAST.CDS.3860

3. 3 aminopropanal NAD plus oxidoreductase, EC 1.2.1.-, 1.2.1.19, 1.2.1.3
   NADH + 2 H+ + beta-Alanine ⇌ H2O + NAD + 3-Aminopropanal  (cytosol_0)
   Genes: Aeromonas_bestiarum_S23_bc23__testmultiplegenomes.RAST.CDS.2091 or Aeromonas_bestiarum_S23_bc23__testmultiplegenomes.RAST.CDS.3521 or Aeromonas_bestiarum_S23_bc23__testmultiplegenomes.RAST.CDS.2421

4. Pantoate beta alanine ligase AMP forming, EC 6.3.2.1
   ATP + beta-Alanine + Pantoate → PPi + AMP + 2 H+ + PAN  (cytosol_0)
   Genes: Aeromonas_bestiarum_S23_bc23__testmultiplegenomes.RAST.CDS.4490

Subsystem: beta-Alanine metabolism